IMP biosynthesis via de novo pathway in Elsinoe batatas

Class: Purine metabolism. Proteins placed by automatic annotation (unreviewed entries).

Sub-pathway: 5-amino-1-(5-phospho-D-ribosyl)imidazole from N(2)-formyl-N(1)-(5-phospho-D-ribosyl)glycinamide
Step 1 of 2: phosphoribosylformylglycinamidine synthase (EC 6.3.5.3). Genes: KVT40_004231 (A0A8K0L9V6)
  N(2)-formyl-N(1)-(5-phospho-beta-D-ribosyl)glycinamide + L-glutamine + ATP + H2O = 2-formamido-N(1)-(5-O-phospho-beta-D-ribosyl)acetamidine + L-glutamate + ADP + phosphate + H(+) [RHEA:17129]
Step 2 of 2: phosphoribosylformylglycinamidine cyclo-ligase (EC 6.3.3.1). Genes: KVT40_000019 (A0A8K0L9A6)
  2-formamido-N(1)-(5-O-phospho-beta-D-ribosyl)acetamidine + ATP = 5-amino-1-(5-phospho-beta-D-ribosyl)imidazole + ADP + phosphate + H(+) [RHEA:23032]

Sub-pathway: 5-amino-1-(5-phospho-D-ribosyl)imidazole-4-carboxylate from 5-amino-1-(5-phospho-D-ribosyl)imidazole (carboxylase route)
Step 1 of 1: phosphoribosylaminoimidazole carboxylase (EC 4.1.1.21). Genes: KVT40_002498 (A0A8K0PIL6)
  5-amino-1-(5-phospho-D-ribosyl)imidazole-4-carboxylate + H(+) = 5-amino-1-(5-phospho-beta-D-ribosyl)imidazole + CO2 [RHEA:10792]

Sub-pathway: 5-amino-1-(5-phospho-D-ribosyl)imidazole-4-carboxamide from 5-amino-1-(5-phospho-D-ribosyl)imidazole-4-carboxylate
Step 2 of 2: adenylosuccinate lyase (EC 4.3.2.2). Genes: KVT40_006288 (A0A8K0KYI9)
  (2S)-2-[5-amino-1-(5-phospho-beta-D-ribosyl)imidazole-4-carboxamido]succinate = 5-amino-1-(5-phospho-beta-D-ribosyl)imidazole-4-carboxamide + fumarate [RHEA:23920]
  N(6)-(1,2-dicarboxyethyl)-AMP = fumarate + AMP [RHEA:16853]

Sub-pathway: IMP from 5-formamido-1-(5-phospho-D-ribosyl)imidazole-4-carboxamide
Step 1 of 1: IMP cyclohydrolase (EC 3.5.4.10); phosphoribosylaminoimidazolecarboxamide formyltransferase (EC 2.1.2.3). Genes: KVT40_008517 (A0A8K0KX21)
  IMP + H2O = 5-formamido-1-(5-phospho-D-ribosyl)imidazole-4-carboxamide [RHEA:18445]
  (6R)-10-formyltetrahydrofolate + 5-amino-1-(5-phospho-beta-D-ribosyl)imidazole-4-carboxamide = 5-formamido-1-(5-phospho-D-ribosyl)imidazole-4-carboxamide + (6S)-5,6,7,8-tetrahydrofolate [RHEA:22192]

Sub-pathway: N(1)-(5-phospho-D-ribosyl)glycinamide from 5-phospho-alpha-D-ribose 1-diphosphate
Step 1 of 2: amidophosphoribosyltransferase (EC 2.4.2.14). Genes: KVT40_000041 (A0A8K0PI93)
  5-phospho-beta-D-ribosylamine + L-glutamate + diphosphate = 5-phospho-alpha-D-ribose 1-diphosphate + L-glutamine + H2O [RHEA:14905]

Not placed at a step:
Member: homoserine kinase (EC 2.7.1.39). Genes: KVT40_000917 (A0A8K0L9M2)
  L-homoserine + ATP = O-phospho-L-homoserine + ADP + H(+) [RHEA:13985]
Other members. Genes: KVT40_007476 (A0A8K0KV04)
